Organism: Canis lupus familiaris

Ligands in cell-cell communication lists:
- GRN: listed by ConnectomeDB2025; inferred from the human pair; PMID 21393509
- LTA (Lymphotoxin-alpha): listed by ConnectomeDB2025; inferred from the human pair; PMID 8123048
- TNF (Tumor necrosis factor): listed by ConnectomeDB2025; inferred from the human pair; PMID 17195449, 19084540, 7664431

Receptor: TNFRSF1B